UMP biosynthesis via de novo pathway in Solitalea canadensis DSM 3403

Class: Pyrimidine metabolism. Proteins placed by automatic annotation (unreviewed entries).

Sub-pathway: (S)-dihydroorotate from bicarbonate
Step 1 of 3: carbamoyl-phosphate synthase (glutamine-hydrolyzing) (EC 6.3.5.5); glutaminase (EC 3.5.1.2). Genes: carA (Solca_0300, H8KSY3)
  hydrogencarbonate + L-glutamine + 2 ATP + H2O = carbamoyl phosphate + L-glutamate + 2 ADP + phosphate + 2 H(+) [RHEA:18633]
  L-glutamine + H2O = L-glutamate + NH4(+) [RHEA:15889]
Step 2 of 3: aspartate carbamoyltransferase (EC 2.1.3.2). Genes: pyrB (Solca_0676, H8KPA3)
  carbamoyl phosphate + L-aspartate = N-carbamoyl-L-aspartate + phosphate + H(+) [RHEA:20013]

Sub-pathway: orotate from (S)-dihydroorotate (quinone route)
Step 1 of 1: dihydroorotate dehydrogenase (quinone) (EC 1.3.5.2). Genes: pyrD (Solca_2357, H8KRD2)
  (S)-dihydroorotate + a quinone = orotate + a quinol [RHEA:30187]

Sub-pathway: UMP from orotate
Step 1 of 2: orotate phosphoribosyltransferase (EC 2.4.2.10). Genes: pyrE (Solca_0886, H8KPV3)
  orotidine 5'-phosphate + diphosphate = orotate + 5-phospho-alpha-D-ribose 1-diphosphate [RHEA:10380]
Step 2 of 2: orotidine-5'-phosphate decarboxylase (EC 4.1.1.23). Genes: Solca_2257 (H8KUD4)
  orotidine 5'-phosphate + H(+) = UMP + CO2 [RHEA:11596]
